# Cysteine and methionine metabolism - Neotabrizicola shimadae
KEGG pathway nsm00270
Organism: Neotabrizicola shimadae (Prokaryotes > Bacteria > Alphaproteobacteria > Neotabrizicola)
Projected from a reference pathway through KEGG orthologs, so not all of it need apply to this organism.
Class: Metabolism > Amino acid metabolism

[Cysteine biosynthesis, serine => cysteine (module M00021, complete in this genome)]
1) L-Serine <=> O-Acetyl-L-serine. L-Serine + Acetyl-CoA <=> O-Acetyl-L-serine + CoA (R00586, EC 2.3.1.30). Catalysed by serine O-acetyltransferase: JO391_12615, cysE (JO391_05085), JO391_09720.
2) O-Acetyl-L-serine + Hydrogen sulfide => L-Cysteine. O-Acetyl-L-serine + Hydrogen sulfide <=> L-Cysteine + Acetate (R00897, EC 2.5.1.47). Catalysed by cysteine synthase: JO391_08870.

[Methionine biosynthesis, aspartate => homoserine => methionine (module M00017, partly present)]
1) L-Aspartate => 4-Phospho-L-aspartate. ATP + L-Aspartate <=> ADP + 4-Phospho-L-aspartate (R00480, EC 2.7.2.4). Catalysed by aspartate kinase: JO391_07450.
2) 4-Phospho-L-aspartate => L-Aspartate 4-semialdehyde. L-Aspartate 4-semialdehyde + Orthophosphate + NADP+ <=> 4-Phospho-L-aspartate + NADPH + H+ (R02291, EC 1.2.1.11). Catalysed by aspartate-semialdehyde dehydrogenase: JO391_19755.
3) L-Aspartate 4-semialdehyde <=> L-Homoserine. L-Homoserine + NAD+ <=> L-Aspartate 4-semialdehyde + NADH + H+ (R01773, EC 1.1.1.3). Catalysed by homoserine dehydrogenase: JO391_02950. Alternatively: L-Homoserine + NADP+ <=> L-Aspartate 4-semialdehyde + NADPH + H+ (R01775, EC 1.1.1.3). Catalysed by homoserine dehydrogenase: JO391_02950.
4) L-Homoserine <=> O-Succinyl-L-homoserine. Succinyl-CoA + L-Homoserine <=> CoA + O-Succinyl-L-homoserine (R01777, EC 2.3.1.46). Catalysed by homoserine O-succinyltransferase/O-acetyltransferase: JO391_04870.
5) O-Succinyl-L-homoserine => L-Cystathionine. Reaction R03260. No gene is listed for this step.
6) From the product of step 3: L-Homoserine => O-Phospho-L-homoserine. Reaction R01771. No gene is listed for this step.
7) O-Phospho-L-homoserine => L-Cystathionine. Reaction R13363. No gene is listed for this step.
8) L-Cystathionine => L-Homocysteine. L-Cystathionine + H2O <=> L-Homocysteine + Ammonia + Pyruvate (R01286, EC 4.4.1.13). Catalysed by cysteine-S-conjugate beta-lyase: JO391_18785.
9) L-Homocysteine => L-Methionine. 5-Methyltetrahydrofolate + L-Homocysteine <=> Tetrahydrofolate + L-Methionine (R00946, EC 2.1.1.13). Catalysed by 5-methyltetrahydrofolate--homocysteine methyltransferase: bmt (JO391_12945), JO391_07025.

[Methionine degradation (module M00035, partly present)]
1) L-Methionine => S-Adenosyl-L-methionine. Orthophosphate + Diphosphate + S-Adenosyl-L-methionine <=> ATP + L-Methionine + H2O (R00177, EC 2.5.1.6). Catalysed by S-adenosylmethionine synthetase: JO391_12425.
2) S-Adenosyl-L-methionine => S-Adenosyl-L-homocysteine. Reaction R04858. No gene is listed for this step.
3) S-Adenosyl-L-homocysteine => L-Homocysteine. S-Adenosyl-L-homocysteine + H2O <=> Adenosine + L-Homocysteine (R00192, EC 3.13.2.1). Catalysed by adenosylhomocysteinase: JO391_19625.
4) L-Serine + L-Homocysteine => L-Cystathionine. Reaction R01290. No gene is listed for this step.

[Further reactions]
  5'-Methylthioadenosine => S-Methyl-5-thio-D-ribose 1-phosphate. 5'-Methylthioadenosine + Orthophosphate <=> Adenine + S-Methyl-5-thio-D-ribose 1-phosphate (R01402, EC 2.4.2.28). Catalysed by 5'-methylthioadenosine phosphorylase: JO391_07480; purine-nucleoside/S-methyl-5'-thioadenosine phosphorylase / adenosine deaminase: pgeF (JO391_01280).
  4-Methylthio-2-oxobutanoic acid => L-Methionine. 4-Methylthio-2-oxobutanoic acid + L-Glutamate <=> L-Methionine + 2-Oxoglutarate (R07396, EC 2.6.1.57). Catalysed by aromatic-amino-acid transaminase: JO391_15175.
  Methanethiol => L-Methionine. O-Acetyl-L-homoserine + Methanethiol <=> L-Methionine + Acetate (R00651, EC 2.5.1.49). Catalysed by O-acetylhomoserine (thiol)-lyase: JO391_08550.
  L-Homoserine => O-Acetyl-L-homoserine. Acetyl-CoA + L-Homoserine <=> CoA + O-Acetyl-L-homoserine (R01776, EC 2.3.1.31). Catalysed by homoserine O-succinyltransferase/O-acetyltransferase: JO391_04870.
  O-Acetyl-L-homoserine => L-Homocysteine. O-Acetyl-L-homoserine + Hydrogen sulfide <=> L-Homocysteine + Acetate (R01287, EC 2.5.1.49). Catalysed by O-acetylhomoserine (thiol)-lyase: JO391_08550.
  O-Acetyl-L-homoserine => L-Homocysteine. O-Acetyl-L-homoserine + Thiosulfate + Thioredoxin + H+ <=> L-Homocysteine + Sulfite + Thioredoxin disulfide + Acetate (R02026). Catalysed by O-acetylhomoserine (thiol)-lyase: JO391_08550.
  2-Oxobutanoate <=> (S)-2-Aminobutanoate. (S)-2-Aminobutanoate + 2-Oxoglutarate <=> 2-Oxobutanoate + L-Glutamate (R10991, EC 2.6.1.42). Catalysed by branched-chain amino acid aminotransferase: JO391_15590, JO391_17320, JO391_12080.
  (S)-2-Aminobutanoate => gamma-L-Glutamyl-L-2-aminobutyrate. ATP + L-Glutamate + (S)-2-Aminobutanoate <=> ADP + Orthophosphate + gamma-L-Glutamyl-L-2-aminobutyrate (R10993, EC 6.3.2.2). Catalysed by glutamate---cysteine ligase: JO391_10395.
  gamma-L-Glutamyl-L-2-aminobutyrate => Ophthalmate. ATP + gamma-L-Glutamyl-L-2-aminobutyrate + Glycine <=> ADP + Orthophosphate + Ophthalmate (R10994, EC 6.3.2.3). Catalysed by glutathione synthase: gshB (JO391_03255).
  O-Succinyl-L-homoserine => L-Homocysteine. O-Succinyl-L-homoserine + Hydrogen sulfide <=> L-Homocysteine + Succinate (R01288, EC 2.5.1.-). Catalysed by O-succinylhomoserine sulfhydrylase: metZ (JO391_11415).
  L-Cysteine <=> Pyruvate. L-Cysteine + H2O <=> Hydrogen sulfide + Pyruvate + Ammonia (R00782, EC 4.4.1.13). Catalysed by cysteine-S-conjugate beta-lyase: JO391_18785.
  3-Sulfino-L-alanine => 3-Sulfinylpyruvate. 3-Sulfino-L-alanine + 2-Oxoglutarate <=> 3-Sulfinylpyruvate + L-Glutamate (R02619, EC 2.6.1.1). Catalysed by aspartate aminotransferase: JO391_07360.
  Mercaptopyruvate => 3-Mercaptolactate. 3-Mercaptolactate + NAD+ <=> Mercaptopyruvate + NADH + H+ (R03104, EC 1.1.1.27). Catalysed by L-lactate dehydrogenase: JO391_01940.
  Mercaptopyruvate => Pyruvate. Mercaptopyruvate + Thioredoxin <=> Hydrogen sulfide + Pyruvate + Thioredoxin disulfide (R03105, EC 2.8.1.2). Catalysed by thiosulfate/3-mercaptopyruvate sulfurtransferase: sseA (JO391_15170).
  L-Cysteine <=> Mercaptopyruvate. L-Cysteine + 2-Oxoglutarate <=> Mercaptopyruvate + Glutamate (R00896, EC 2.6.1.1). Catalysed by aspartate aminotransferase: JO391_07360.
  L-Cysteate <=> 3-Sulfopyruvate. L-Cysteate + 2-Oxoglutarate <=> 3-Sulfopyruvate + L-Glutamate (R02433, EC 2.6.1.1). Catalysed by aspartate aminotransferase: JO391_07360.
  L-Cystine => Thiocysteine. L-Cystine + H2O <=> Pyruvate + Ammonia + Thiocysteine (R02408, EC 4.4.1.13). Catalysed by cysteine-S-conjugate beta-lyase: JO391_18785.
  L-Serine => Dehydroalanine. L-Serine <=> Dehydroalanine + H2O (R00590, EC 4.3.1.17). Catalysed by L-serine dehydratase: JO391_01625.
  O-Phospho-L-serine <=> 3-Phosphonooxypyruvate. O-Phospho-L-serine + 2-Oxoglutarate <=> 3-Phosphonooxypyruvate + L-Glutamate (R04173, EC 2.6.1.52). Catalysed by phosphoserine aminotransferase: JO391_14375.
  3-Phosphonooxypyruvate <=> 3-Phospho-D-glycerate. 3-Phospho-D-glycerate + NAD+ <=> 3-Phosphonooxypyruvate + NADH + H+ (R01513, EC 1.1.1.95). Catalysed by D-3-phosphoglycerate dehydrogenase / 2-oxoglutarate reductase: JO391_14380.
  O-Phospho-L-serine => L-Cysteine. O-Phospho-L-serine + Hydrogen sulfide <=> L-Cysteine + Orthophosphate (R07274, EC 2.5.1.47). Catalysed by cysteine synthase: JO391_08870.
  L-Methionine S-oxide => L-Methionine. L-Methionine + Thioredoxin disulfide + H2O <=> L-Methionine S-oxide + Thioredoxin (R02025, EC 1.8.4.14). Catalysed by L-methionine (R)-S-oxide reductase: JO391_13665.
  (2R)-3-Sulfolactate <=> 3-Sulfopyruvate. (2R)-3-Sulfolactate + NAD+ <=> 3-Sulfopyruvate + NADH + H+ (R07136, EC 1.1.1.37). Catalysed by malate dehydrogenase: mdh (JO391_19950).

[Modules complete in this genome]
  Cysteine biosynthesis, serine => cysteine (M00021)
